Organism: Sulfuriferula multivorans. Proteins placed by automatic annotation (unreviewed entries).

Sub-pathway: L-serine from 3-phospho-D-glycerate
Step 1 of 3: phosphoglycerate dehydrogenase (EC 1.1.1.95); 2-oxoglutarate reductase (EC 1.1.1.399). Genes: SFMTTN_0797 (A0A401JBT1)
  (2R)-3-phosphoglycerate + NAD(+) = 3-phosphooxypyruvate + NADH + H(+) [RHEA:12641]
  (R)-2-hydroxyglutarate + NAD(+) = 2-oxoglutarate + NADH + H(+) [RHEA:49612]
Step 2 of 3: phosphoserine transaminase (EC 2.6.1.52). Genes: serC (SFMTTN_0796, A0A401JBE4)
  O-phospho-L-serine + 2-oxoglutarate = 3-phosphooxypyruvate + L-glutamate [RHEA:14329]
  4-(phosphooxy)-L-threonine + 2-oxoglutarate = (R)-3-hydroxy-2-oxo-4-phosphooxybutanoate + L-glutamate [RHEA:16573]
Step 3 of 3: phosphoserine phosphatase (EC 3.1.3.3). Genes: SFMTTN_0839 (A0A401JBH4)
  O-phospho-L-serine + H2O = L-serine + phosphate [RHEA:21208]
  O-phospho-D-serine + H2O = D-serine + phosphate [RHEA:24873]

Pathway: L-serine biosynthesis (amino-acid biosynthesis) in Sulfuriferula multivorans.
